Pathway: Histidine metabolism - Candidatus Nitrosomarinus catalinensis
KEGG pathway nct00340
Organism: Candidatus Nitrosomarinus catalinensis (Prokaryotes > Archaea > Nitrososphaerota > Nitrosomarinus)
Genes are placed on KEGG's reference pathway by orthology. The organism may not use every step.
Class: Metabolism > Amino acid metabolism

Histidine biosynthesis, PRPP => histidine (module M00026, partly present):
1. 5-Phospho-alpha-D-ribose 1-diphosphate <=> 1-(5-Phospho-D-ribosyl)-ATP. 1-(5-Phospho-D-ribosyl)-ATP + Diphosphate <=> ATP + 5-Phospho-alpha-D-ribose 1-diphosphate (R01071, EC 2.4.2.17). Catalysed by ATP phosphoribosyltransferase: hisG (NMSP_0201).
2. 1-(5-Phospho-D-ribosyl)-ATP => Phosphoribosyl-AMP. Reaction R04035. No gene is listed for this step.
3. Phosphoribosyl-AMP => 5-(5-Phospho-D-ribosylaminoformimino)-1-(5-phosphoribosyl)-imidazole-4-carboxamide. Phosphoribosyl-AMP + H2O <=> 5-(5-Phospho-D-ribosylaminoformimino)-1-(5-phosphoribosyl)-imidazole-4-carboxamide (R04037, EC 3.5.4.19). Catalysed by phosphoribosyl-AMP cyclohydrolase: hisI (NMSP_0209).
4. 5-(5-Phospho-D-ribosylaminoformimino)-1-(5-phosphoribosyl)-imidazole-4-carboxamide <=> N-(5'-Phospho-D-1'-ribulosylformimino)-5-amino-1-(5''-phospho-D-ribosyl)-4-imidazolecarboxamide (R04640, EC 5.3.1.16). Catalysed by phosphoribosylformimino-5-aminoimidazole carboxamide ribotide isomerase: hisF_1 (NMSP_0207).
5. N-(5'-Phospho-D-1'-ribulosylformimino)-5-amino-1-(5''-phospho-D-ribosyl)-4-imidazolecarboxamide => D-erythro-1-(Imidazol-4-yl)glycerol 3-phosphate. N-(5'-Phospho-D-1'-ribulosylformimino)-5-amino-1-(5''-phospho-D-ribosyl)-4-imidazolecarboxamide + L-Glutamine <=> D-erythro-1-(Imidazol-4-yl)glycerol 3-phosphate + 1-(5'-Phosphoribosyl)-5-amino-4-imidazolecarboxamide + L-Glutamate (R04558, EC 4.3.2.10). Catalysed by imidazole glycerol-phosphate synthase subunit HisF: hisF_2 (NMSP_0208); imidazole glycerol-phosphate synthase subunit HisH: NMSP_0206.
6. D-erythro-1-(Imidazol-4-yl)glycerol 3-phosphate => 3-(Imidazol-4-yl)-2-oxopropyl phosphate. D-erythro-1-(Imidazol-4-yl)glycerol 3-phosphate <=> 3-(Imidazol-4-yl)-2-oxopropyl phosphate + H2O (R03457, EC 4.2.1.19). Catalysed by imidazoleglycerol-phosphate dehydratase: NMSP_0205.
7. 3-(Imidazol-4-yl)-2-oxopropyl phosphate <=> L-Histidinol phosphate. L-Histidinol phosphate + 2-Oxoglutarate <=> 3-(Imidazol-4-yl)-2-oxopropyl phosphate + L-Glutamate (R03243, EC 2.6.1.9). Catalysed by histidinol-phosphate aminotransferase: dapL (NMSP_0203).
8. L-Histidinol phosphate => L-Histidinol. Reaction R03013. No gene is listed for this step.
9. L-Histidinol => L-Histidinal. L-Histidinol + NAD+ <=> L-Histidinal + NADH + H+ (R03012, EC 1.1.1.23). Catalysed by histidinol dehydrogenase: NMSP_0202.
10. L-Histidinal => L-Histidine. L-Histidinal + H2O + NAD+ <=> L-Histidine + NADH + H+ (R01163, EC 1.1.1.23). Catalysed by histidinol dehydrogenase: NMSP_0202.

Further reactions:
- L-Histidine => Hercynine. L-Histidine + 3 S-Adenosyl-L-methionine + H+ <=> Hercynine + 3 S-Adenosyl-L-homocysteine (R01169, EC 2.1.1.44). Catalysed by L-histidine Nalpha-methyltransferase: NMSP_1036.
